Clusters of the STRING functional association network
Organism: Eremothecium gossypii ATCC 10895

Nuclear pore, and Postmitotic nuclear pore complex (NPC) reformation: AGOS_ADL397CB, AGOS_ADL037WA, GSP1, AGOS_AGR004W, AGOS_AGL116C, AGOS_AGL349C, AGOS_AGL301C, AGOS_AFR649W, AGOS_AFR606C, AGOS_AFR525C, AGOS_AFR286W, AGOS_AFL045C, AGOS_AFL059C, AGOS_AFL038C, AGOS_AER397C, AGOS_AER156C, AGOS_AER284W, AGOS_AER056C, AGOS_AER002W, AGOS_AEL073C, AGOS_AEL168C, AGOS_ADR272W, AGOS_ADR216W, NTF2, AGOS_ADL045W, AGOS_ADL060W, AGOS_ADL128C, AGOS_ADL248C, AGOS_ADL289C, DBP5, AGOS_ACR061C, AGOS_ACR060W, AGOS_ACR028C, AGOS_ACL075C, AGOS_ACL120W, AGOS_ABR099C, AGOS_ABR034W, AGOS_ABL110W, AGOS_AAR105W, AGOS_AAR045C, AGOS_AAR033W
SUMOylation of SUMOylation proteins, and Nuclear pore cytoplasmic filaments: GSP1, AGOS_AGR004W, AGOS_AGL116C, AGOS_AGL349C, AGOS_AGL301C, AGOS_AFR649W, AGOS_AFR525C, AGOS_AFR286W, AGOS_AFL045C, AGOS_AFL059C, AGOS_AFL038C, AGOS_AER397C, AGOS_AER156C, AGOS_AER284W, AGOS_AER056C, AGOS_AER002W, AGOS_AEL073C, AGOS_AEL168C, AGOS_ADR272W, AGOS_ADR216W, NTF2, AGOS_ADL045W, AGOS_ADL060W, AGOS_ADL128C, AGOS_ADL248C, AGOS_ADL289C, DBP5, AGOS_ACR061C, AGOS_ACR060W, AGOS_ACL075C, AGOS_ACL120W, AGOS_ABR099C, AGOS_ABR034W, AGOS_ABL110W, AGOS_AAR105W, AGOS_AAR033W
SUMOylation of SUMOylation proteins, and Nuclear pore cytoplasmic filaments: GSP1, AGOS_AGR004W, AGOS_AGL116C, AGOS_AGL301C, AGOS_AFR525C, AGOS_AFR286W, AGOS_AFL045C, AGOS_AFL059C, AGOS_AFL038C, AGOS_AER397C, AGOS_AER284W, AGOS_AER056C, AGOS_AER002W, AGOS_AEL073C, AGOS_AEL168C, AGOS_ADR216W, NTF2, AGOS_ADL045W, AGOS_ADL060W, AGOS_ADL128C, AGOS_ADL248C, AGOS_ADL289C, DBP5, AGOS_ACR061C, AGOS_ACR060W, AGOS_ACL075C, AGOS_ABR099C, AGOS_ABR034W, AGOS_ABL110W, AGOS_AAR105W, AGOS_AAR033W
Transport of the SLBP independent Mature mRNA, and Nuclear Envelope Breakdown: AGOS_AGR004W, AGOS_AGL116C, AGOS_AGL301C, AGOS_AFR286W, AGOS_AFL059C, AGOS_AFL038C, AGOS_AER397C, AGOS_AER284W, AGOS_AEL073C, AGOS_AEL168C, AGOS_ADR216W, AGOS_ADL045W, AGOS_ADL248C, AGOS_ADL289C, DBP5, AGOS_ACR061C, AGOS_ACR060W, AGOS_ACL075C, AGOS_ABR099C, AGOS_ABR034W, AGOS_ABL110W, AGOS_AAR105W, AGOS_AAR033W
Transport of the SLBP independent Mature mRNA: AGOS_AGR004W, AGOS_AGL301C, AGOS_AFR286W, AGOS_AFL059C, AGOS_AFL038C, AGOS_AER397C, AGOS_AER284W, AGOS_AEL073C, AGOS_ADR216W, AGOS_ADL045W, AGOS_ADL248C, AGOS_ADL289C, AGOS_ACR061C, AGOS_ACR060W, AGOS_ABR099C, AGOS_ABR034W, AGOS_AAR105W
Transport of the SLBP independent Mature mRNA: AGOS_AGR004W, AGOS_AFL059C, AGOS_AFL038C, AGOS_AER397C, AGOS_AEL073C, AGOS_ADR216W, AGOS_ADL045W, AGOS_ADL248C, AGOS_ADL289C, AGOS_ACR061C, AGOS_ABR034W, AGOS_AAR105W
Nuclear pore outer ring, and Importin-alpha family protein binding: AGOS_AFL038C, AGOS_AEL073C, AGOS_ADR216W, AGOS_ADL248C, AGOS_ADL289C, AGOS_ABR034W
Mixed, incl. SKG6/TOS2-like, and Ubiquitin-interacting motif.: AGOS_AFR460C, AGOS_AFL194W, AGOS_AEL120W, AGOS_ADL132W, AGOS_ABR090W
Mixed, incl. Exportin-1/5, and Regulation of mitotic spindle assembly: GSP1, AGOS_AFL045C, AGOS_AER002W, NTF2, AGOS_ADL128C
Importin-beta N-terminal domain, and Proteasome localization: AGOS_AGR166W, AGOS_AGR152W, AGOS_AGL298C, AGOS_AFR273W, AGOS_AFR269W, AGOS_ACR159C, AGOS_ACL187W, AGOS_ABL068C, AGOS_ABL150W, AGOS_AAR115C
Importin-beta N-terminal domain: AGOS_AGR166W, AGOS_AGL298C, AGOS_AFR269W, AGOS_ACR159C, AGOS_ABL068C
Nuclear pore transmembrane ring, and SUN domain: AGOS_AGR312W, AGOS_AFR225W, AGOS_AER307W, AGOS_AER303W, AGOS_AAL159C
Mixed, incl. Protein refolding, and HSP20-like chaperone: AGOS_AGR408W, AGOS_AGR250C, AGOS_AGR239W, SSE1, AGOS_AGR084C, LCL2, AGOS_AGL036C, AGOS_AGL090W, AGOS_AGL154W, AGOS_AGL339C, AGOS_AFR633W, AGOS_AFR583W, AGOS_AFR507W, AGOS_AFR437W, AGOS_AFR347C, AGOS_AFR352C, AGOS_AFR155W, AGOS_AFR114W, PIM1, RMD9, AGOS_AFL085C, AGOS_AFL190C, AGOS_AER459W, AGOS_AER427W, AGOS_AER406C, AGOS_AER382W, AGOS_AER346W, AGOS_AER187W, AGOS_AEL062C, JJJ2, AGOS_AEL223C, AGOS_AEL224W, AGOS_AEL235W, AGOS_AEL339C, SIL1, NUR1, AGOS_ADR128C, AGOS_ADR124C, CPR6, AGOS_ADL118C, AGOS_ADL257C, FES1, AGOS_ADL388W, AGOS_ADL397C, JID1, mge1, KAR2, AGOS_ABL057W, SSB1, AGOS_AAR087C, AGOS_AAR083C, AGOS_AAL008W, AGOS_AAL043C, AGOS_AAL128C, HSP82
Protein refolding, and Chaperone binding: AGOS_AGR250C, AGOS_AGR239W, SSE1, AGOS_AGR084C, LCL2, AGOS_AGL036C, AGOS_AGL090W, AGOS_AGL154W, AGOS_AGL339C, AGOS_AFR583W, AGOS_AFR507W, AGOS_AFR347C, AGOS_AFR352C, AGOS_AFR155W, AGOS_AFR114W, PIM1, RMD9, AGOS_AFL085C, AGOS_AFL190C, AGOS_AER427W, AGOS_AER406C, AGOS_AER382W, AGOS_AER346W, AGOS_AER187W, AGOS_AEL062C, JJJ2, AGOS_AEL223C, AGOS_AEL224W, AGOS_AEL235W, AGOS_AEL339C, SIL1, NUR1, AGOS_ADR128C, AGOS_ADR124C, CPR6, AGOS_ADL118C, AGOS_ADL257C, FES1, AGOS_ADL388W, JID1, mge1, KAR2, AGOS_ABL057W, SSB1, AGOS_AAR087C, AGOS_AAR083C, AGOS_AAL008W, AGOS_AAL043C, AGOS_AAL128C, HSP82
Protein refolding, and Chaperone binding: AGOS_AGR250C, AGOS_AGR239W, SSE1, AGOS_AGR084C, AGOS_AGL036C, AGOS_AGL090W, AGOS_AGL154W, AGOS_AGL339C, AGOS_AFR583W, AGOS_AFR507W, AGOS_AFR347C, AGOS_AFR352C, AGOS_AFR155W, AGOS_AFR114W, PIM1, RMD9, AGOS_AFL085C, AGOS_AFL190C, AGOS_AER427W, AGOS_AER406C, AGOS_AER346W, AGOS_AER187W, AGOS_AEL062C, JJJ2, AGOS_AEL223C, AGOS_AEL224W, AGOS_AEL235W, SIL1, NUR1, AGOS_ADR128C, CPR6, AGOS_ADL118C, AGOS_ADL257C, FES1, AGOS_ADL388W, JID1, mge1, KAR2, AGOS_ABL057W, SSB1, AGOS_AAR087C, AGOS_AAR083C, AGOS_AAL008W, AGOS_AAL043C, HSP82
Protein refolding, and HSF1 activation: AGOS_AGR239W, SSE1, AGOS_AGR084C, AGOS_AGL036C, AGOS_AGL339C, AGOS_AFR583W, AGOS_AFR507W, AGOS_AFR352C, AGOS_AFR155W, AGOS_AFR114W, PIM1, AGOS_AFL085C, AGOS_AFL190C, AGOS_AER427W, AGOS_AER406C, AGOS_AER346W, AGOS_AER187W, AGOS_AEL223C, AGOS_AEL224W, AGOS_AEL235W, SIL1, AGOS_ADR128C, CPR6, AGOS_ADL118C, AGOS_ADL257C, FES1, AGOS_ADL388W, JID1, mge1, KAR2, AGOS_ABL057W, SSB1, AGOS_AAR087C, AGOS_AAL008W, AGOS_AAL043C, HSP82
Protein refolding, and HSF1 activation: AGOS_AGR239W, SSE1, AGOS_AGR084C, AGOS_AGL036C, AGOS_AFR114W, AGOS_AFL085C, AGOS_AER427W, AGOS_AER346W, AGOS_AER187W, AGOS_AEL223C, AGOS_AEL224W, SIL1, AGOS_ADR128C, CPR6, AGOS_ADL257C, FES1, AGOS_ADL388W, KAR2, AGOS_ABL057W, SSB1, AGOS_AAR087C, AGOS_AAL008W, HSP82
HSP90 chaperone cycle for steroid hormone receptors (SHR) in the presence of ligand, and Heat acclimation: AGOS_AGR084C, AGOS_AGL036C, AGOS_AFR114W, AGOS_AFL085C, AGOS_AER427W, AGOS_AER187W, AGOS_AEL223C, AGOS_AEL224W, CPR6, AGOS_ADL388W, AGOS_ABL057W, SSB1, AGOS_AAR087C, AGOS_AAL008W, HSP82
HSP90 chaperone cycle for steroid hormone receptors (SHR) in the presence of ligand: AGOS_AGR084C, AGOS_AFR114W, AGOS_AER187W, AGOS_AEL224W, CPR6, SSB1, AGOS_AAL008W, HSP82
ATPase regulator activity, and DnaJ homolog subfamily A member 1/2-like: AGOS_AGR239W, SSE1, AGOS_AER346W, SIL1, AGOS_ADR128C, FES1, KAR2
PAM complex, Tim23 associated import motor, and Chaperone DnaJ: AGOS_AFR583W, AGOS_AFR507W, AGOS_AFR352C, AGOS_ADL118C, mge1
Mostly uncharacterized, incl. MFS_1 like family, and Yeast cell wall synthesis Kre9/Knh1: AGOS_AGL071C, AGOS_AGL217W, AGOS_AFR580C, AGOS_AER130W, AGOS_AEL134W, AGOS_AEL180C, AGOS_ADR088C, AGOS_ACL009C, AGOS_ABR173C, AGOS_ABR025C, AGOS_ABL113W
Activator of Hsp90 ATPase, Aha1, and Osmosensory signaling MAPK cascade: AGOS_AGL090W, AGOS_AGL154W, AGOS_AFR347C, AGOS_AEL062C, AGOS_AAR083C
Mixed, incl. MFS_1 like family, and Yeast cell wall synthesis Kre9/Knh1: AGOS_AGL071C, AGOS_AER130W, AGOS_AEL134W, AGOS_AEL180C, AGOS_ACL009C, AGOS_ABR173C
Chaperonin-mediated protein folding: AGOS_AGR314W, AGOS_AGL121W, AGOS_AGL092W, AGOS_AFR552C, AGOS_AFR418W, AGOS_AFR067W, AGOS_AFR039C, AGOS_AER415W, AGOS_AER210C, AGOS_AEL139W, CCT4, AGOS_ADL004W, AGOS_ADL352C, AGOS_ACR045W, AGOS_ACL146C
Chaperonin-containing T-complex: AGOS_AGR314W, AGOS_AGL121W, AGOS_AGL092W, AGOS_AFR418W, AGOS_AFR067W, AGOS_AER415W, CCT4, AGOS_ACR045W
Prefoldin complex: AGOS_AFR039C, AGOS_AER210C, AGOS_AEL139W, AGOS_ADL352C, AGOS_ACL146C
PDK/BCKDK protein kinase, and Heat shock factor: AGOS_AFR136C, AGOS_AEL216C, AGOS_AEL222C, AGOS_ADL116C, AGOS_AAR157C
Thioredoxin domain, and Glutathione metabolic process: AGOS_AGR368W, GLR1, AGOS_AGL129W, AGOS_AGL179C, AGOS_AGL229C, AGOS_AGL233C, AGOS_AFR718W, AGOS_AFR710W, AGOS_AFR708W, AGOS_AFR577W, AGOS_AFR559C, AGOS_AFR252C, AGOS_AFR239W, AGOS_AFR184C, AGOS_AFR144W, AGOS_AFR086C, AGOS_AER312W, AGOS_AER039W, AGOS_AER017C, AGOS_ADR152CA, AGOS_ADL008W, AGOS_ADL018W, AGOS_ADL154C, ERO1, AGOS_ACR284C, TRR1, AGOS_ACL131W, AGOS_ACL197W, AGOS_ABR114C, AGOS_AAR144W, AGOS_AAR125C, AGOS_AAR080W, URE2
Thioredoxin domain, and Oxidoreductase activity, acting on a sulfur group of donors: AGOS_AGL179C, AGOS_AGL229C, AGOS_AFR718W, AGOS_AFR710W, AGOS_AFR708W, AGOS_AFR577W, AGOS_AFR559C, AGOS_AFR239W, AGOS_AFR144W, AGOS_AER312W, AGOS_AER039W, AGOS_AER017C, AGOS_ADR152CA, AGOS_ADL008W, AGOS_ADL018W, AGOS_ADL154C, ERO1, TRR1, AGOS_ACL131W, AGOS_ACL197W, AGOS_AAR125C, AGOS_AAR080W
Protein repair, and Thioredoxin peroxidase activity: AGOS_AGL179C, AGOS_AGL229C, AGOS_AFR708W, AGOS_AFR239W, AGOS_AER312W, AGOS_ADR152CA, AGOS_ADL018W, AGOS_ADL154C, TRR1, AGOS_ACL131W, AGOS_ACL197W, AGOS_AAR125C
NFE2L2 regulating anti-oxidant/detoxification enzymes, and Redox-active center: AGOS_AER312W, AGOS_ADR152CA, AGOS_ADL154C, TRR1, AGOS_ACL131W
Protein disulfide isomerase activity: AGOS_AFR718W, AGOS_AFR559C, AGOS_AER039W, AGOS_ADL008W, ERO1
Glutathione synthesis and recycling: AGOS_AFR252C, AGOS_AFR184C, AGOS_AFR086C, AGOS_ACR284C, AGOS_ABR114C, AGOS_AAR144W
X-domain of DnaJ-containing, and BTB/POZ domain: AGOS_AFR536W, AGOS_AFR246C, AGOS_ADR015W, AGOS_ADL111W, AGOS_ABL194C
N-terminal protein acetyltransferase complex, and Smr domain: AGOS_AGL071CA, AGOS_AFR409W, LOT5, AGOS_AER019C, AGOS_AEL047C, AGOS_ADR310W, AGOS_ADR228W, AGOS_ADR038C, AGOS_ADL308C, BRR1, AGOS_ACR147C, AGOS_ABR110W, AGOS_ABR016C, AGOS_AAR133W, AGOS_AAL102C
N-terminal protein acetyltransferase complex: AGOS_AFR409W, AGOS_AER019C, AGOS_ADR310W, AGOS_ADR038C, AGOS_AAL102C
Mixed, incl. Smr domain, and Histone arginine methylation: LOT5, AGOS_ADR228W, BRR1, AGOS_ACR147C, AGOS_ABR110W, AGOS_ABR016C
Rescue of stalled ribosome, and GYF domain: AGOS_AGR209W, AGOS_AGL017W, AGOS_AGL211C, AGOS_AFL024W, AGOS_AFR080W, AGOS_AER391C, AGOS_AER353W, AGOS_ADR305C, AGOS_ABR142W, AGOS_ABL058C
Rescue of stalled ribosome: AGOS_AGR209W, AGOS_AFL024W, AGOS_AFR080W, AGOS_AER391C, AGOS_ABR142W
